Organism: Ananas comosus
Source: MapMan bin assignment (PLAZA 5.0)

Genes assigned to this bin (1):
- LOC109712381 (serine/threonine-protein kinase Aurora-3-like)

MapMan bin: Cell cycle organisation > mitosis and meiosis > chromosome segregation > centromere assembly and maintenance > chromosome passenger complex (CPC) > kinase component beta-AURORA
Identifier: 13.3.2.2.1.1
Parent bin: Cell cycle organisation > mitosis and meiosis > chromosome segregation > centromere assembly and maintenance > chromosome passenger complex (CPC)
